Glutathione metabolism in Silvibacterium dinghuense

Class: Sulfur metabolism. Proteins placed by automatic annotation (unreviewed entries).

Member: glutathione gamma-glutamate hydrolase (EC 3.4.19.13); gamma-glutamyltransferase (EC 2.3.2.2). Genes: ggt (ESZ00_17245, A0A4Q1SA18)
  an S-substituted glutathione + H2O = an S-substituted L-cysteinylglycine + L-glutamate [RHEA:59468]
  glutathione + H2O = L-cysteinylglycine + L-glutamate [RHEA:28807]
  an N-terminal (5-L-glutamyl)-[peptide] + an alpha-amino acid = 5-L-glutamyl amino acid + an N-terminal L-alpha-aminoacyl-[peptide] [RHEA:23904]
